Organism: Castor canadensis. Proteins placed by automatic annotation (unreviewed entries).

Sub-pathway: serotonin from L-tryptophan
Step 1 of 2: tryptophan 5-monooxygenase (EC 1.14.16.4). Genes: Tph1 (A0A8C0W7T7)
  (6R)-L-erythro-5,6,7,8-tetrahydrobiopterin + L-tryptophan + O2 = 5-hydroxy-L-tryptophan + (4aS,6R)-4a-hydroxy-L-erythro-5,6,7,8-tetrahydrobiopterin [RHEA:16709]

Pathway: serotonin biosynthesis (aromatic compound metabolism) in Castor canadensis.
